L-proline biosynthesis in Pedobacter westerhofensis

Class: Amino-acid biosynthesis. Proteins placed by automatic annotation (unreviewed entries).

Sub-pathway: L-glutamate 5-semialdehyde from L-glutamate
Step 1 of 2: glutamate 5-kinase (EC 2.7.2.11). Genes: proB (SAMN06265348_112209, A0A521FI93)
  L-glutamate + ATP = L-glutamyl 5-phosphate + ADP [RHEA:14877]
Step 2 of 2: glutamate-5-semialdehyde dehydrogenase (EC 1.2.1.41). Genes: proA (SAMN06265348_112208, A0A521FI42)
  L-glutamate 5-semialdehyde + phosphate + NADP(+) = L-glutamyl 5-phosphate + NADPH + H(+) [RHEA:19541]

Sub-pathway: L-proline from L-glutamate 5-semialdehyde
Step 1 of 1: pyrroline-5-carboxylate reductase (EC 1.5.1.2). Genes: proC (SAMN06265348_106344, A0A521DXM8)
  L-proline + NADP(+) = (S)-1-pyrroline-5-carboxylate + NADPH + 2 H(+) [RHEA:14109]
  L-proline + NAD(+) = (S)-1-pyrroline-5-carboxylate + NADH + 2 H(+) [RHEA:14105]
